Tyrosine, Tryptophan, and Phenylalanine Metabolism in Desulfotomaculum nigrificans CO 1 SRB
Subsystem of EMBL GEMs Desulfotomaculum nigrificans CO 1 SRB, a genome-scale metabolic model of Desulfotomaculum nigrificans CO 1 SRB. It holds 22 reactions and 32 genes.
The model file names no subsystems; reactions are grouped by the subsystem or pathway that their identifiers have in BiGG, VMH, KEGG or MetaCyc, so a group may be only a fragment of its pathway.

reaction | equation | compartment | EC | gene rule | PMID
DDPA: 3-deoxy-D-arabino-heptulosonate 7-phosphate synthetase | D-Erythrose 4-phosphate + H2O + Phosphoenolpyruvate → 2-Dehydro-3-deoxy-D-arabino-heptonate 7-phosphate + Phosphate | cytosol | 2.5.1.54 | WP_013809944.1 or WP_013810504.1 | -
DHQS: 3-dehydroquinate synthase | 2-Dehydro-3-deoxy-D-arabino-heptonate 7-phosphate → 3-Dehydroquinate + Phosphate | cytosol | 4.2.3.4 | WP_013810601.1 | -
DHQTi: 3-dehydroquinate dehydratase, irreversible | 3-Dehydroquinate → 3-Dehydroshikimate + H2O | cytosol | 4.2.1.10 | WP_003543109.1 | -
SHK3Dr: Shikimate dehydrogenase | 3-Dehydroshikimate + H+ + NADPH ⇌ NADP+ + Shikimate | cytosol | 1.1.1.282 | WP_003542110.1 | -
SHKK: Shikimate kinase | ATP + Shikimate → ADP + H+ + Shikimate 5-phosphate | cytosol | 2.7.1.71 | WP_003542113.1 | -
PSCVT: 3-phosphoshikimate 1-carboxyvinyltransferase | Phosphoenolpyruvate + Shikimate 5-phosphate ⇌ 5-O-(1-Carboxyvinyl)-3-phosphoshikimate + Phosphate | cytosol | 2.5.1.19 | WP_003543822.1 or WP_013810503.1 | -
CHORS: Chorismate synthase | 5-O-(1-Carboxyvinyl)-3-phosphoshikimate → Chorismate + Phosphate | cytosol | 4.2.3.5 | WP_003542112.1 | -
ANS: Anthranilate synthase | Chorismate + L-Glutamine → Anthranilate + L-Glutamate + H+ + Pyruvate | cytosol | 4.1.3.27 | WP_003543312.1 or WP_013809630.1 or WP_013810327.1 or (WP_003543312.1 and WP_013810327.1) | -
ANPRT: Anthranilate phosphoribosyltransferase | Anthranilate + 5-Phospho-alpha-D-ribose 1-diphosphate → Diphosphate + N-(5-Phospho-D-ribosyl)anthranilate | cytosol | 2.4.2.18 | WP_003543315.1 or WP_013810327.1 | -
PRAIi: Phosphoribosylanthranilate isomerase (irreversible) | N-(5-Phospho-D-ribosyl)anthranilate → 1-(2-Carboxyphenylamino)-1-deoxy-D-ribulose 5-phosphate | cytosol | 5.3.1.24 | WP_013810325.1 | -
IGPS: Indole-3-glycerol-phosphate synthase | 1-(2-Carboxyphenylamino)-1-deoxy-D-ribulose 5-phosphate + H+ → C'-(3-Indolyl)-glycerol 3-phosphate + CO2 + H2O | cytosol | 4.1.1.48 | WP_013810326.1 | -
TRPS1: Tryptophan synthase (indoleglycerol phosphate) | C'-(3-Indolyl)-glycerol 3-phosphate + L-Serine → Glyceraldehyde 3-phosphate + H2O + L-Tryptophan | cytosol | 4.2.1.20 | WP_013810323.1 and WP_013810324.1 | -
TRPS3: Tryptophan synthase (indoleglycerol phosphate) | C'-(3-Indolyl)-glycerol 3-phosphate → Glyceraldehyde 3-phosphate + Indole | cytosol | 4.2.1.20 | WP_013810323.1 | -
TRPS2: Tryptophan synthase (indole) | Indole + L-Serine → H2O + L-Tryptophan | cytosol | 4.2.1.20 | WP_013810324.1 | -
PHETA1: Phenylalanine transaminase | 2-Oxoglutarate + L-Phenylalanine ⇌ L-Glutamate + Phenylpyruvate | cytosol | 2.6.1.9 | WP_003541577.1 or WP_003544096.1 or WP_013809957.1 or WP_013810505.1 or WP_013810886.1 or WP_041275088.1 | -
TYRTA: Tyrosine transaminase | 2-Oxoglutarate + L-Tyrosine ⇌ 3-(4-Hydroxyphenyl)pyruvate + L-Glutamate | cytosol | 2.6.1.1, 2.6.1.5, 2.6.1.57 | WP_003541577.1 or WP_003544096.1 or WP_013809957.1 or WP_013810505.1 or WP_013810886.1 or WP_041275088.1 | -
IOR3b: Indolepyruvate ferredoxin oxidoreductase (hydroxyphenylpyvurate) | 3-(4-Hydroxyphenyl)pyruvate + CoA + Ferredoxin (oxidized form 4:2) ⇌ CO2 + H+ + 4 Hydroxyphenylacetyl CoA C29H42N7O18P3S + Ferredoxin (reduced form 4:2) | cytosol | - | (WP_013810882.1 and WP_013810883.1) or (WP_003542506.1 and WP_013810536.1 and WP_013810537.1 and WP_013810538.1) | -
IOR2b: Indolepyruvate ferredoxin oxidoreductase (phenylpyvurate) | CoA + Phenylpyruvate + Ferredoxin (oxidized form 4:2) ⇌ CO2 + H+ + Phenylacetyl-CoA + Ferredoxin (reduced form 4:2) | cytosol | - | (WP_013810882.1 and WP_013810883.1) or (WP_003542506.1 and WP_013810536.1 and WP_013810537.1 and WP_013810538.1) | -
IORb: Indolepyruvate ferredoxin oxidoreductase | CoA + Indolepyruvate + Ferredoxin (oxidized form 4:2) ⇌ CO2 + H+ + Ferredoxin (reduced form 4:2) + S-2-(indol-3-yl)acetyl-CoA | cytosol | - | (WP_013810882.1 and WP_013810883.1) or (WP_003542506.1 and WP_013810536.1 and WP_013810537.1 and WP_013810538.1) | -
CHORM: Chorismate mutase | Chorismate → Prephenate | cytosol | 5.4.99.5 | WP_003543815.1 or WP_003543857.1 or WP_013809945.1 or WP_013810504.1 | -
PPND: Prephenate dehydrogenase | NAD+ + Prephenate → 3-(4-Hydroxyphenyl)pyruvate + CO2 + NADH | cytosol | 1.3.1.12 | WP_013810503.1 | -
PPNDH: Prephenate dehydratase | H+ + Prephenate → CO2 + H2O + Phenylpyruvate | cytosol | 4.2.1.91 | WP_013809945.1 | -